A KEGG organism pathway
Organism: Salinarchaeum sp. Harcht-Bsk1 (Prokaryotes > Archaea > Methanobacteriota > Salinarchaeum)
Projected from a reference pathway through KEGG orthologs, so not all of it need apply to this organism.

Reactions:
  L-Tyrosine <=> 3-(4-Hydroxyphenyl)pyruvate. L-Tyrosine + 2-Oxoglutarate <=> 3-(4-Hydroxyphenyl)pyruvate + L-Glutamate (R00734, EC 2.6.1.1, 2.6.1.9). Catalysed by aspartate aminotransferase: L593_13380, L593_14205; histidinol-phosphate aminotransferase: L593_10745.
  L-Tyrosine => Tyramine. L-Tyrosine <=> Tyramine + CO2 (R00736, EC 4.1.1.25). Catalysed by tyrosine decarboxylase / aspartate 1-decarboxylase: L593_04020.
  Succinate semialdehyde => Succinate. Succinate semialdehyde + NAD+ + H2O <=> Succinate + NADH + H+ (R00713, EC 1.2.1.16). Catalysed by succinate-semialdehyde dehydrogenase / glutarate-semialdehyde dehydrogenase: gabD2 (L593_01995), L593_12025.
  Succinate semialdehyde => Succinate. Succinate semialdehyde + NADP+ + H2O <=> Succinate + NADPH + H+ (R00714, EC 1.2.1.16, 1.2.1.79). Catalysed by succinate-semialdehyde dehydrogenase / glutarate-semialdehyde dehydrogenase: gabD2, L593_12025.
  3,4-Dihydroxyphenylethyleneglycol <=> 3,4-Dihydroxymandelaldehyde. 3,4-Dihydroxyphenylethyleneglycol + NAD+ <=> 3,4-Dihydroxymandelaldehyde + NADH + H+ (R04880, EC 1.1.1.1). Catalysed by alcohol dehydrogenase: L593_01010.

This pathway is Tyrosine metabolism - Salinarchaeum sp. Harcht-Bsk1.
KEGG pathway sali00350
Class: Metabolism > Amino acid metabolism
